# Protein homeostasis > ubiquitin-proteasome system > membrane-associated protein degradation > ER-associated protein degradation (ERAD) > delivery to proteasome > ubiquitin shuttling factor (DDI1)

Organism: Chenopodium quinoa
Source: MapMan bin assignment (PLAZA 5.0)

Genes assigned to this bin (4):
LOC110689668, AUR62035639, LOC110707069, LOC110714720

Identifier: 19.2.4.2.4.2
Parent bin: Protein homeostasis > ubiquitin-proteasome system > membrane-associated protein degradation > ER-associated protein degradation (ERAD) > delivery to proteasome
